EMBL GEMs Couchioplanes caeruleus subsp caeruleus DSM 43634: Starch and sucrose metabolism
Organism: Couchioplanes caeruleus subsp caeruleus DSM 43634
3 reactions and 5 genes.
The model file names no subsystems; reactions are grouped by the subsystem or pathway that their identifiers have in BiGG, VMH, KEGG or MetaCyc, so a group may be only a fragment of its pathway.

1. Beta-glucosidase (BGLA), EC 3.2.1.74
   H2O + Cellobiose => 2 D-Glucose  (cytosol)
   Genes: WP_071805304.1 or WP_071807517.1

2. Alpha glucosidase (MALT), EC 3.2.1.20
   H2O + Maltose => 2 D-Glucose  (cytosol)
   Genes: WP_071805176.1 or WP_071806378.1

3. Maltose phosphorylase (MPL), EC 2.4.1.8
   Maltose + Phosphate => D-Glucose + Beta D Glucose 1 phosphate  (cytosol)
   Genes: WP_071806857.1